# ABC transporters - Natrinema sp. J7-2
KEGG pathway nat02010
Organism: Natrinema sp. J7-2 (Prokaryotes > Archaea > Methanobacteriota > Natrinema)
The steps and any description are KEGG's general ones. This genome's genes are matched to them by orthology.
Only part of this genome's gene assignments is listed here.
Class: Environmental Information Processing > Membrane transport

## Interactions and regulation (reference wiring, genes placed by orthology)
- Key: -> activation, -| inhibition, => induced expression, =| repressed expression, --- binding, -+- dissociation, ..> indirect effect, -/- lost interaction, ... state change.
- Orthophosphate is linked to the complex of NJ7G_1584 [pstB]/NJ7G_1591 [pstB] + NJ7G_1585 [pstA]/NJ7G_1592 [pstA] + NJ7G_1586 [pstC]/NJ7G_1593 [pstC] + NJ7G_1587 [pstS]/NJ7G_1588 [pstS]/NJ7G_1594 [pstS] (relation type not given)
- Molybdate/Tungstate is linked to the complex of NJ7G_3457 [wtpB] + NJ7G_3458 [wtpA] (relation type not given)
- Tungstate is linked to the complex of NJ7G_3553 [tupC] + NJ7G_3554 [tupB] + NJ7G_3555 [tupA] (relation type not given)
- Alkanesulfonate is linked to the complex of NJ7G_1927 [ssuB] + NJ7G_1928 [ssuC] + NJ7G_1929 [ssuA] (relation type not given)
- Spermidine/Putrescine is linked to the complex of NJ7G_1054 [potA] + NJ7G_1053 [potB] + NJ7G_1052 [potC] + NJ7G_1055 [potD] (relation type not given)
- Thiamine is linked to the complex of NJ7G_0452 [thiQ] + NJ7G_0451 [thiP] + NJ7G_0450 [thiB] (relation type not given)
- Fe3+ is linked to the complex of NJ7G_3128 [afuC] + NJ7G_2193 [afuB] + NJ7G_2192 [afuA] (relation type not given)
- Maltose/Maltodextrin is linked to NJ7G_2703 [msmX]/NJ7G_2959 [msmX] (relation type not given)
- Galactose oligosaccharide/Cyclomaltodextrin/Maltodextrin is linked to NJ7G_2703 [msmX]/NJ7G_2959 [msmX] (relation type not given)
- L-Valine/L-Leucine/L-Isoleucine is linked to NJ7G_2471 [livK]/NJ7G_2769 [livK] (relation type not given)
- Melibiose/Raffinose/Isomaltotriose is linked to NJ7G_2703 [msmX]/NJ7G_2959 [msmX] (relation type not given)
- Mannitol/D-Sorbitol is linked to NJ7G_2703 [msmX]/NJ7G_2959 [msmX] (relation type not given)
- Sucrose/Maltose/alpha,alpha-Trehalose is linked to NJ7G_2703 [msmX]/NJ7G_2959 [msmX] (relation type not given)
- alpha,alpha-Trehalose/Maltose is linked to the complex of NJ7G_2958 [thuG] + NJ7G_2957 [thuF] + NJ7G_2956 [thuE] (relation type not given)
- Cellobiose is linked to NJ7G_2703 [msmX]/NJ7G_2959 [msmX] (relation type not given)
- alpha-1,5-L-Arabinobiose/alpha-1,5-L-Arabinotriose/alpha-1,5-L-Arabinotetraose is linked to NJ7G_2703 [msmX]/NJ7G_2959 [msmX] (relation type not given)
- Chitobiose is linked to NJ7G_2703 [msmX]/NJ7G_2959 [msmX] (relation type not given)
- D-Glucose/D-Mannose is linked to NJ7G_2703 [msmX]/NJ7G_2959 [msmX] (relation type not given)
- Adenosine/Inosine/Uridine is linked to the complex of NJ7G_1484 [bmpA] + NJ7G_1481 [nupC] + NJ7G_1483 [nupA] + NJ7G_1482 [nupB] (relation type not given)
- Zinc cation is linked to the complex of NJ7G_1031 [znuC]/NJ7G_3479 [znuC] + NJ7G_1030 [znuB]/NJ7G_3478 [znuB] + NJ7G_1032 [znuA]/NJ7G_3480 [znuA] (relation type not given)
- Biotin is linked to the complex of NJ7G_1964 [bioN] + NJ7G_1965 [bioM] + NJ7G_1966 [bioY] (relation type not given)
- Biotin is linked to NJ7G_1966 [bioY] (relation type not given)

## Genes
- NJ7G_2471: Extracellular ligand-binding receptor [K01999]
- NJ7G_2769: extracellular ligand-binding receptor [K01999]
- NJ7G_3128: ABC transporter-related protein [K02010; EC 7.2.2.7]
- NJ7G_2193: binding-protein-dependent transport systems inner membrane component [K02011]
- NJ7G_2192: extracellular solute-binding protein family 1 [K02012]
- NJ7G_1584: phosphate ABC transporter, ATPase subunit [K02036; EC 7.3.2.1]
- NJ7G_1591: phosphate ABC transporter ATP-binding protein [K02036; EC 7.3.2.1]
- NJ7G_1586: phosphate ABC transporter, inner membrane subunit PstC [K02037]
- NJ7G_1593: phosphate ABC transporter, inner membrane subunit PstC [K02037]
- NJ7G_1585: phosphate ABC transporter, inner membrane subunit PstA [K02038]
- NJ7G_1592: phosphate ABC transporter permease [K02038]
- NJ7G_1587: phosphate binding protein [K02040]
- NJ7G_1588: phosphate binding protein [K02040]
- NJ7G_1594: phosphate ABC transporter substrate-binding protein, phot family [K02040]
- NJ7G_0452: polyamine-transporting ATPase [K02062; EC 7.6.2.15]
- NJ7G_0451: ABC transporter integral membrane protein [K02063]
- NJ7G_0450: ABC transporter periplasmic binding protein thiB subfamily [K02064]
- NJ7G_1966: BioY protein [K03523]
- NJ7G_3555: molybdate transport protein [K05772]
- NJ7G_3554: binding-protein-dependent transport systems inner membrane component [K05773]
- NJ7G_3553: ABC transporter-related protein [K06857; EC 7.3.2.6]
- NJ7G_1484: ABC-type transport system periplasmic substrate-binding protein [K07335]
- NJ7G_1032: ABC transporter periplasmic protein [K09815]
- NJ7G_3480: periplasmic solute binding protein [K09815]
- NJ7G_1030: ABC-type Mn2/Zn2 transport system, permease component [K09816]
- NJ7G_3478: ABC-3 protein [K09816]
- NJ7G_1031: ATPase component of Mn/Zn ABC-type transporter [K09817; EC 7.2.2.20]
- NJ7G_3479: ABC transporter-related protein [K09817; EC 7.2.2.20]
- NJ7G_2703: carbohydrate ABC transporter ATP-binding protein, CUT1 family [K10112; EC 7.5.2.-]
- NJ7G_2959: ABC transporter-related protein [K10112; EC 7.5.2.-]
- NJ7G_2956: family 1 extracellular solute-binding protein [K10236]
- NJ7G_2957: sugar ABC transporter permease [K10237]
- NJ7G_2958: binding-protein-dependent transport systems inner membrane component [K10238]
- NJ7G_1055: family 1 extracellular solute-binding protein [K11069]
- NJ7G_1052: binding-protein-dependent transporters inner membrane component [K11070]
- NJ7G_1053: ABC transporter integral membrane protein [K11071]
- NJ7G_1054: polyamine-transporting ATPase [K11072; EC 7.6.2.11]
- NJ7G_3458: extracellular solute-binding protein family 1 [K15495]
- NJ7G_3457: NifC-like ABC-type porter [K15496]
- NJ7G_1929: nitrate/sulfonate/bicarbonate ABC transporter periplasmic protein [K15553]
- NJ7G_1928: binding-protein-dependent transporters inner membrane component [K15554]
- NJ7G_1927: ABC transporter-related protein [K15555; EC 7.6.2.14]
- NJ7G_1964: cobalt transport protein [K16783]
- NJ7G_1965: ABC transporter-related protein [K16784; EC 7.6.2.-]
- NJ7G_1482: ABC transporter integral membrane protein [K23535]
- NJ7G_1481: ABC transporter integral membrane protein [K23536]
- NJ7G_1483: Monosaccharide-transporting ATPase [K23537]
